Organism: Aureimonas ureilytica. Proteins placed by automatic annotation (unreviewed entries).

Sub-pathway: D-ribose 5-phosphate from D-ribulose 5-phosphate (non-oxidative stage)
Step 1 of 1: ribose-5-phosphate isomerase (EC 5.3.1.6). Genes: rpiA (NS365_07055, A0A175RUU0)
  aldehydo-D-ribose 5-phosphate = D-ribulose 5-phosphate [RHEA:14657]

Sub-pathway: D-glyceraldehyde 3-phosphate and beta-D-fructose 6-phosphate from D-ribose 5-phosphate and D-xylulose 5-phosphate (non-oxidative stage)
Step 2 of 3: transaldolase (EC 2.2.1.2). Genes: tal (NS365_16850, A0A175R879)
  D-sedoheptulose 7-phosphate + D-glyceraldehyde 3-phosphate = D-erythrose 4-phosphate + beta-D-fructose 6-phosphate [RHEA:17053]

Sub-pathway: D-ribulose 5-phosphate from D-glucose 6-phosphate (oxidative stage)
Step 1 of 3: glucose-6-phosphate dehydrogenase (NADP(+)) (EC 1.1.1.49); glucose-6-phosphate dehydrogenase [NAD(P)(+)] (EC 1.1.1.363). Genes: zwf (NS365_09635, A0A175RT70)
  D-glucose 6-phosphate + NADP(+) = 6-phospho-D-glucono-1,5-lactone + NADPH + H(+) [RHEA:15841]
Step 2 of 3: 6-phosphogluconolactonase (EC 3.1.1.31). Genes: pgl (NS365_09630, A0A175RRQ8)
  6-phospho-D-glucono-1,5-lactone + H2O = 6-phospho-D-gluconate + H(+) [RHEA:12556]
Step 3 of 3: phosphogluconate dehydrogenase (NADP(+)-dependent, decarboxylating) (EC 1.1.1.44). Genes: NS365_06070 (A0A175RUQ4)
  6-phospho-D-gluconate + NADP(+) = D-ribulose 5-phosphate + CO2 + NADPH [RHEA:10116]

Not placed at a step:
Other members. Genes: NS365_09240 (A0A175RQB8)

Pathway: pentose phosphate pathway (carbohydrate degradation) in Aureimonas ureilytica.
